A KEGG organism pathway
Organism: Leptospira biflexa serovar Patoc Patoc 1 (Paris) (Prokaryotes > Bacteria > Spirochaetota > Leptospira)
Genes are placed on KEGG's reference pathway by orthology. The organism may not use every step.

[Interactions and regulation (reference wiring, genes placed by orthology)]
  Orthophosphate is linked to LEPBI_I3227 [phoR] (relation type not given).
  creC activates creB by phosphorylation.
  csrA induces expression of LEPBI_I0487 [barA].
  glnD activates glnB.
  Nitrogen is linked to Histidine kinase sensor protein (relation type not given).
  Histidine kinase sensor protein activates LEPBI_I1654 [ntrX] by phosphorylation.
  LEPBI_I1654 [ntrX] induces expression of LEPBI_I0566 [nifA].
  The complex of cheA3/cheA1/cheA4 + Putative aerotaxis sensor receptor group (Putative aerotaxis sensor receptor, mcp, Hypothetical protein, LEPBI_I0109 [mcp], LEPBI_I1083 [mcp], LEPBI_I1232 [mcp], LEPBI_I1488 [mcp], LEPBI_I1509 [mcp], LEPBI_I2077 [mcp], LEPBI_I1582 [mcp], LEPBI_I2287 [mcp], LEPBI_I2436 [mcp], LEPBI_II0187 [mcp], LEPBI_II0193 [mcp], LEPBI_II0194 [mcp]) + cheW1 group (cheW1, cheW4, LEPBI_I2393 [cheW], LEPBI_I0482 [cheW]) activates cheY3 group (cheY3, cheY4, cheY2, cheY1, LEPBI_I2318 [cheY]) and cheB1/cheB3/cheB4 by phosphorylation.
  cheB1/cheB3/cheB4 inhibits Putative aerotaxis sensor receptor group by demethylation.
  cheR activates Putative aerotaxis sensor receptor group by methylation.
  LEPBI_I0077 [kinA] activates LEPBI_I2118 [spo0F] by phosphorylation.
  LEPBI_I0139 [kinE] activates LEPBI_I2118 [spo0F] by phosphorylation.
  Oxygen is linked to LEPBI_I0093 [fixL] (relation type not given).

[Genes]
  LEPBI_I3227: Putative histidine kinase sensor protein; putative signal peptide [K07636; EC 2.7.13.3]
  LEPBI_I1103: Putative metallo-dependent phosphatase [K01113; EC 3.1.3.1]
  LEPBI_I3160: Putative ABC-type transport system, periplasmic phosphate-binding protein [K02040]
  LEPBI_I0911: Putative periplasmic trypsin-like serine protease [K04771; EC 3.4.21.107]
  creC (LEPBI_I0396): Sensor protein CreC [K07641; EC 2.7.13.3]
  creB (LEPBI_I0395): Transcriptional regulatory protein CreB [K07663]
  LEPBI_II0174: Hypothetical protein [K07798]
  czcA (LEPBI_II0173): RND divalent metal cation efflux transporter [K07787]
  flaB4 (LEPBI_I1872): Flagellar filament 35 kDa core protein (Flagellin class B; 35 kDa antigen) [K02406]
  flaB2 (LEPBI_I2133): Flagellar filament 35 kDa core protein (Flagellin class B; 35kDa antigen) [K02406]
  flaB (LEPBI_I1589): Flagellar filament core protein FlaB [K02406]
  flaB3 (LEPBI_I2132): Flagellar filament 35 kDa core protein (Flagellin class B; 35 kDa antigen) [K02406]
  fliA (LEPBI_I0946): RNA polymerase sigma factor for flagellar operon [K02405]
  motA (LEPBI_I0196): Chemotaxis MotA protein; putative membrane protein [K02556]
  motA1 (LEPBI_I2845): Chemotaxis MotA protein; putative membrane protein; putative signal peptide [K02556]
  ctaA (LEPBI_I2686): Cytochrome oxidase assembly protein; putative membrane protein [K02259; EC 1.17.99.9]
  dnaA (LEPBI_I0001): Chromosomal replication initiator protein DnaA [K02313]
  LEPBI_I3170: Putative D-alanyl-D-alanine dipeptidase VanX; putative signal peptide [K08641; EC 3.4.13.22]
  LEPBI_I3171: Putative vancomycin B-type resistance protein VanW [K18346]
  LEPBI_I0077: Putative sensor protein [K02491; EC 2.7.13.3]
  LEPBI_I0139: Putative sensor protein [K13533; EC 2.7.13.3]
  LEPBI_I2118: Putative two-component response regulator [K02490]
  LEPBI_I2435: Putative malate synthase-like protein [K01644; EC 4.1.3.34]
  LEPBI_I0487: Putative two-component sensor protein [K07678; EC 2.7.13.3]
  csrA (LEPBI_I3210): Carbon storage regulator-like protein [K03563]
  glnD (LEPBI_I3385): [Protein-PII] uridylyltransferase [K00990; EC 2.7.7.59]
  glnB (LEPBI_I0793): Nitrogen regulatory protein PII [K04751]
  glnA (LEPBI_I1418): Glutamine synthetase (Glutamate--ammonia ligase) [K01915; EC 6.3.1.2]
  Histidine kinase sensor protein (LEPBI_I1653): putative membrane protein [K13598; EC 2.7.13.3]
  LEPBI_I1654: Putative nitrogen assimilation regulatory protein NtrX [K13599]
  LEPBI_I0566: Putative two-component sensor protein [K02584]
  fadA2 (LEPBI_I0598): 3-ketoacyl-CoA thiolase [K00626; EC 2.3.1.9]
  LEPBI_I1790: Putative acetyl-CoA C-acyltransferase [K00626; EC 2.3.1.9]
  fadA1 (LEPBI_I3403): Thiolase I, 3-ketoacyl-CoA thiolase; beta subunit of the fatty acid oxidation multienzyme complex [K00626; EC 2.3.1.9]
  rpoN (LEPBI_I1650): RNA polymerase sigma-54 factor [K03092]
  cheR (LEPBI_I1764): Chemotaxis protein methyltransferase [K00575; EC 2.1.1.80]
  LEPBI_I0109: Putative methyl-accepting chemotaxis protein; putative membrane protein [K03406]
  mcp (LEPBI_I0922): Methyl-accepting chemotaxis protein (MCP); putative signal peptide [K03406]
  LEPBI_I1083: Putative methyl-accepting chemotaxis protein (MCP); putative signal peptide [K03406]
  LEPBI_I1232: Putative methyl-accepting chemotaxis protein; putative membrane protein; putative signal peptide [K03406]
  LEPBI_I1488: Putative methyl-accepting chemotaxis protein; putative signal peptide [K03406]
  LEPBI_I1509: Putative methyl-accepting chemotaxis protein; putative membrane protein [K03406]
  LEPBI_I2077: Putative methyl-accepting chemotaxis protein (MCP); putative membrane protein [K03406]
  LEPBI_I1582: Putative methyl-accepting chemotaxis protein [K03406]
  LEPBI_I2287: Putative methyl-accepting chemotaxis protein (MCP); putative membrane protein [K03406]
  LEPBI_I2436: Putative methyl-accepting chemotaxis protein McpB [K03406]
  Hypothetical protein (LEPBI_I2854): putative signal peptide [K03406]
  LEPBI_II0187: Putative methyl-accepting chemotaxis protein tlpA, putative transmembrane protein [K03406]
  LEPBI_II0193: Putative methyl-accepting chemotaxis protein; putative signal peptide [K03406]
  LEPBI_II0194: Putative methyl-accepting chemotaxis protein; putative signal peptide [K03406]
  Putative aerotaxis sensor receptor (LEPBI_I0595): putative membrane protein [K03776]
  cheW1 (LEPBI_I0921): Signal transducer CheW protein [K03408]
  cheW4 (LEPBI_I1581): Chemotaxis protein CheW [K03408]
  LEPBI_I2393: Putative chemotaxis protein CheW-like protein [K03408]
  LEPBI_I0482: Putative chemotaxis protein CheW [K03408]
  cheA3 (LEPBI_I2392): chemotaxis protein CheA [K03407; EC 2.7.13.3]
  cheA1 (LEPBI_I0920): Chemotaxis protein histidine kinase CheA [K03407; EC 2.7.13.3]
  cheA4 (LEPBI_I1583): Chemotaxis protein CheA [K03407; EC 2.7.13.3]
  cheY3 (LEPBI_I2390): Chemotaxis protein CheY [K03413]
  cheY4 (LEPBI_I1585): Chemotaxis protein CheY [K03413]
  cheY2 (LEPBI_I0916): Chemotactic two-component response regulator CheY [K03413]
  cheY1 (LEPBI_I0917): Chemotactic two-component response regulator protein CheY [K03413]
  LEPBI_I2318: Putative two-component response regulator [K03413]
  cheB1 (LEPBI_I0919): Chemotaxis response regulator CheB [K03412; EC 3.1.1.61, 3.5.1.44]
  cheB3 (LEPBI_I2391): Chemotaxis response regulator protein-glutamate methylesterase [K03412; EC 3.1.1.61, 3.5.1.44]
  cheB4 (LEPBI_I1579): Protein-glutamate methylesterase CheB [K03412; EC 3.1.1.61, 3.5.1.44]
  LEPBI_I0975: Hypothetical protein [K13587; EC 2.7.13.3]
  LEPBI_I2452: Putative two-component regulator [K13587; EC 2.7.13.3]
  ABC-type transport system (LEPBI_I1475): putative membrane protein [K11689]
  LEPBI_I0093: Putative sensor protein [K14986; EC 2.7.13.3]
  LEPBI_I0825: Putative cAMP-dependent protein kinase [K10914]
  LEPBI_I1149: Putative cAMP-dependent protein kinase [K10914]
  LEPBI_I1437: Putative cAMP-binding protein [K10914]
  LEPBI_I1438: Putative cAMP-binding protein [K10914]
  LEPBI_I0624: Putative cyclic-nucleotide binding protein [K10914]
  LEPBI_I0625: Putative cyclic nucleotide-binding protein [K10914]
  LEPBI_I2338: Putative cAMP-binding protein [K10914]
  LEPBI_I2466: Putative cAMP-binding protein [K10914]
  LEPBI_II0030: Putative cyclic nucleotide binding protein [K10914]
  LEPBI_I2515: Putative two-component response regulator [K07720]
  Putative cytochrome c oxidase (LEPBI_II0064): putative membrane protein [K00404; EC 7.1.1.9]
  LEPBI_II0063: Putative cytochrome oxidase subunit II [K00405]
  LEPBI_II0061: Putative cytochrome c oxidase, subunit III [K00406]
  LEPBI_I3030: Conserved hypothetical protein [K12340]
  LEPBI_II0022: Putative phosphotyrosine protein phosphatase [K25307; EC 3.1.3.48]
  LEPBI_I1069: Putative two-component response regulator; putative membrane protein [K20974; EC 2.7.13.3]
  Putative sensor protein (LEPBI_I0400): putative membrane protein [K20974; EC 2.7.13.3]
  LEPBI_I3279: Putative two-component sensor [K20974; EC 2.7.13.3]

Name of this pathway: Two-component system - Leptospira biflexa serovar Patoc Patoc 1 (Paris)
KEGG pathway lbi02020
Class: Environmental Information Processing > Signal transduction
